Organism: Olea europaea
Source: MapMan bin assignment (PLAZA 5.0)

Genes assigned to this bin (3):
- Oeu017334.1
- Oeu046818.1
- Oeu046817.1

MapMan bin: RNA processing > pre-mRNA splicing > spliceosome-associated non-snRNP MOS4-associated complex (MAC) > associated components > component CRN/MAC10
Identifier: 16.2.5.2.6
Parent bin: RNA processing > pre-mRNA splicing > spliceosome-associated non-snRNP MOS4-associated complex (MAC) > associated components
